UDP-D-xylose biosynthesis

Organism: Phoenix dactylifera
Source: Plant Reactome R-PDA-1119563

Inferred computationally, by protein orthology, from the curated rice pathway; names of forms and residue numbers follow that pathway's proteins.

Part of: Carbohydrate metabolism

Steps in order:

1. UDP-glucose 6-dehydrogenase
Reaction: UDP-Glc + H2O + 2 NAD+ => UDP-GlcA + 2 NADH
Compartment: cytosol
Catalyst: Homologues of UDP-glucose 6-dehydrogenase (LOC_OS12G25690.1), UDP-glucose 6-dehydrogenase activity (EC 1.1.1.22)
Where:
  UDP-Glc = UDP-alpha-D-glucose(2-)
  UDP-GlcA = UDP-alpha-D-glucuronate(3-)
  Homologues of UDP-glucose 6-dehydrogenase (LOC_OS12G25690.1) = any of PDK_30s674961g001, PDK_30s1061851g001, PDK_30s1066161g002, PDK_30s1141221g023
Follows, from another pathway: UDP-glucose 4-epimerase (in Galactose degradation II)
Followed by: step 2

2. UDP-glucuronate decarboxylase
Reaction: UDP-GlcA => UDP-Xyl + CO2
Compartment: cytosol
Catalyst: UDP-glucuronate decarboxylase., UDP-glucuronate decarboxylase activity (EC 4.1.1.35)
Where:
  UDP-Xyl = UDP-alpha-D-xylose(2-)
  UDP-glucuronate decarboxylase. = any of Homologues of NAD dependent epimerase/dehydratase family domain containing protein (LOC_OS03G16980.1), Homologues of UDP-D-apiose/UDP-D-xylose synthase (LOC_Os01g73790)
  Homologues of NAD dependent epimerase/dehydratase family domain containing protein (LOC_OS03G16980.1) = any of PDK_30s912871g002, PDK_30s1174041g003, PDK_30s65509698g004, PDK_30s65509324g001
  Homologues of UDP-D-apiose/UDP-D-xylose synthase (LOC_Os01g73790) = any of PDK_30s910821g001, PDK_30s1091771g001, PDK_30s897551g001

Members (11): PDK_30s1061851g001, PDK_30s1066161g002, PDK_30s1091771g001, PDK_30s1141221g023, PDK_30s1174041g003, PDK_30s65509324g001, PDK_30s65509698g004, PDK_30s674961g001, PDK_30s897551g001, PDK_30s910821g001, PDK_30s912871g002